# Citrate cycle (TCA cycle) - Thalassovita gelatinovora
KEGG pathway tgl00020
Organism: Thalassovita gelatinovora (Prokaryotes > Bacteria > Alphaproteobacteria > Thalassovita)
Projected from a reference pathway through KEGG orthologs, so not all of it need apply to this organism.
Class: Metabolism > Carbohydrate metabolism

The citrate cycle (TCA cycle, Krebs cycle) is an important aerobic pathway for the final steps of the oxidation of carbohydrates and fatty acids. The cycle starts with acetyl-CoA, the activated form of acetate, derived from glycolysis and pyruvate oxidation for carbohydrates and from beta oxidation of fatty acids. The two-carbon acetyl group in acetyl-CoA is transferred to the four-carbon compound of oxaloacetate to form the six-carbon compound of citrate. In a series of reactions two carbons in citrate are oxidized to CO2 and the reaction pathway supplies NADH for use in the oxidative phosphorylation and other metabolic processes. The pathway also supplies important precursor metabolites including 2-oxoglutarate. At the end of the cycle the remaining four-carbon part is transformed back to oxaloacetate. According to the genome sequence data, many organisms seem to lack genes for the full cycle, but contain genes for specific segments.

Citrate cycle (TCA cycle, Krebs cycle) (module M00009, complete in this genome):
1. Acetyl-CoA + Oxaloacetate <=> Citrate. Citrate + CoA <=> Acetyl-CoA + H2O + Oxaloacetate (R00351, EC 2.3.3.1). Catalysed by citrate synthase: HFZ77_02125.
2. Citrate <=> Isocitrate. Citrate <=> cis-Aconitate + H2O (R01325, EC 4.2.1.3). Catalysed by aconitate hydratase: acnA (HFZ77_01515). Then: Isocitrate <=> cis-Aconitate + H2O (R01900, EC 4.2.1.3). Catalysed by aconitate hydratase: acnA. Alternatively: Citrate <=> Isocitrate (R01324, EC 4.2.1.3). Catalysed by aconitate hydratase: acnA.
3. Isocitrate => 2-Oxoglutarate. Isocitrate + NADP+ <=> Oxalosuccinate + NADPH + H+ (R01899, EC 1.1.1.42). Catalysed by isocitrate dehydrogenase: HFZ77_00695, HFZ77_02840. Then: Oxalosuccinate <=> 2-Oxoglutarate + CO2 (R00268, EC 1.1.1.42). Catalysed by isocitrate dehydrogenase: HFZ77_00695, HFZ77_02840. Alternatively: Isocitrate + NADP+ <=> 2-Oxoglutarate + CO2 + NADPH + H+ (R00267, EC 1.1.1.42). Catalysed by isocitrate dehydrogenase: HFZ77_00695, HFZ77_02840.
4. 2-Oxoglutarate + Enzyme N6-(lipoyl)lysine => [Dihydrolipoyllysine-residue succinyltransferase] S-succinyldihydrolipoyllysine. 2-Oxoglutarate + Thiamin diphosphate <=> 3-Carboxy-1-hydroxypropyl-ThPP + CO2 (R00621, EC 1.2.4.2). Catalysed by 2-oxoglutarate dehydrogenase E1 component: HFZ77_08455. Then: 3-Carboxy-1-hydroxypropyl-ThPP + Enzyme N6-(lipoyl)lysine <=> [Dihydrolipoyllysine-residue succinyltransferase] S-succinyldihydrolipoyllysine + Thiamin diphosphate (R03316, EC 1.2.4.2). Catalysed by 2-oxoglutarate dehydrogenase E1 component: HFZ77_08455. Alternatively: 2-Oxoglutarate + Enzyme N6-(lipoyl)lysine <=> [Dihydrolipoyllysine-residue succinyltransferase] S-succinyldihydrolipoyllysine + CO2 (R01700, EC 1.2.4.2). Catalysed by 2-oxoglutarate dehydrogenase E1 component: HFZ77_08455.
5. [Dihydrolipoyllysine-residue succinyltransferase] S-succinyldihydrolipoyllysine <=> Succinyl-CoA + Enzyme N6-(dihydrolipoyl)lysine. Succinyl-CoA + Enzyme N6-(dihydrolipoyl)lysine <=> CoA + [Dihydrolipoyllysine-residue succinyltransferase] S-succinyldihydrolipoyllysine (R02570, EC 2.3.1.61). Catalysed by 2-oxoglutarate dehydrogenase E2 component (dihydrolipoamide succinyltransferase): odhB (HFZ77_08460).
6. Enzyme N6-(dihydrolipoyl)lysine <=> Enzyme N6-(lipoyl)lysine. Enzyme N6-(dihydrolipoyl)lysine + NAD+ <=> Enzyme N6-(lipoyl)lysine + NADH + H+ (R07618, EC 1.8.1.4). Catalysed by dihydrolipoyl dehydrogenase: lpdA (HFZ77_02900), HFZ77_08470.
7. Succinyl-CoA <=> Succinate. ATP + Succinate + CoA <=> ADP + Orthophosphate + Succinyl-CoA (R00405, EC 6.2.1.5). Catalysed by succinyl-CoA synthetase alpha subunit: sucD (HFZ77_08445); succinyl-CoA synthetase beta subunit: sucC (HFZ77_08440).
8. Succinate <=> Fumarate. Quinone + Succinate <=> Hydroquinone + Fumarate (R02164, EC 1.3.5.1). Catalysed by succinate dehydrogenase flavoprotein subunit: HFZ77_08385; succinate dehydrogenase iron-sulfur subunit: HFZ77_08375; succinate dehydrogenase cytochrome b subunit: sdhC (HFZ77_08395); succinate dehydrogenase membrane anchor subunit: sdhD (HFZ77_08390).
9. Fumarate <=> (S)-Malate. (S)-Malate <=> Fumarate + H2O (R01082, EC 4.2.1.2). Catalysed by fumarate hydratase, class II: fumC (HFZ77_00850).
10. (S)-Malate <=> Oxaloacetate. (S)-Malate + NAD+ <=> Oxaloacetate + NADH + H+ (R00342, EC 1.1.1.37). Catalysed by malate dehydrogenase: mdh (HFZ77_08425).

Pyruvate oxidation, pyruvate => acetyl-CoA (module M00307, complete in this genome):
1. Pyruvate + Thiamin diphosphate => 2-(alpha-Hydroxyethyl)thiamine diphosphate. Pyruvate + Thiamin diphosphate <=> 2-(alpha-Hydroxyethyl)thiamine diphosphate + CO2 (R00014, EC 1.2.4.1). Catalysed by pyruvate dehydrogenase E1 component subunit alpha: pdhA (HFZ77_03050); pyruvate dehydrogenase E1 component subunit beta: HFZ77_03055; pyruvate dehydrogenase E1 component: HFZ77_05785.
2. 2-(alpha-Hydroxyethyl)thiamine diphosphate + Enzyme N6-(lipoyl)lysine <=> [Dihydrolipoyllysine-residue acetyltransferase] S-acetyldihydrolipoyllysine + Thiamin diphosphate (R03270, EC 1.2.4.1). Catalysed by pyruvate dehydrogenase E1 component subunit alpha: pdhA; pyruvate dehydrogenase E1 component subunit beta: HFZ77_03055; pyruvate dehydrogenase E1 component: HFZ77_05785.
3. [Dihydrolipoyllysine-residue acetyltransferase] S-acetyldihydrolipoyllysine <=> Acetyl-CoA + Enzyme N6-(dihydrolipoyl)lysine. Acetyl-CoA + Enzyme N6-(dihydrolipoyl)lysine <=> CoA + [Dihydrolipoyllysine-residue acetyltransferase] S-acetyldihydrolipoyllysine (R02569, EC 2.3.1.12). Catalysed by pyruvate dehydrogenase E2 component (dihydrolipoyllysine-residue acetyltransferase): HFZ77_03060, HFZ77_16955.
* Alternative to steps 1-3: Pyruvate => Acetyl-CoA. Pyruvate + CoA + NAD+ <=> Acetyl-CoA + CO2 + NADH + H+ (R00209, EC 1.2.1.104). Catalysed by pyruvate dehydrogenase E1 component subunit alpha: pdhA; pyruvate dehydrogenase E1 component subunit beta: HFZ77_03055; pyruvate dehydrogenase E1 component: HFZ77_05785; dihydrolipoyl dehydrogenase: lpdA, HFZ77_08470; pyruvate dehydrogenase E2 component (dihydrolipoyllysine-residue acetyltransferase): HFZ77_03060, HFZ77_16955.
4. Enzyme N6-(dihydrolipoyl)lysine <=> Enzyme N6-(lipoyl)lysine. Reaction R07618 (lpdA, HFZ77_08470), as in step 6 of module M00009.

Further reactions:
* Oxaloacetate => Phosphoenolpyruvate. ATP + Oxaloacetate <=> ADP + Phosphoenolpyruvate + CO2 (R00341, EC 4.1.1.49). Catalysed by phosphoenolpyruvate carboxykinase (ATP): HFZ77_13965.
* Pyruvate => Oxaloacetate. ATP + Pyruvate + HCO3- <=> ADP + Orthophosphate + Oxaloacetate (R00344, EC 6.4.1.1). Catalysed by pyruvate carboxylase: HFZ77_18275.

Compounds on the reference map, across all species:
Pyruvate; Acetyl-CoA; 2-Oxoglutarate; Oxaloacetate; Succinate; Thiamin diphosphate; Phosphoenolpyruvate; Succinyl-CoA; Fumarate; (S)-Malate; Citrate; Isocitrate; cis-Aconitate; 2-(alpha-Hydroxyethyl)thiamine diphosphate; Oxalosuccinate; 3-Carboxy-1-hydroxypropyl-ThPP; Enzyme N6-(lipoyl)lysine; Enzyme N6-(dihydrolipoyl)lysine; [Dihydrolipoyllysine-residue succinyltransferase] S-succinyldihydrolipoyllysine; [Dihydrolipoyllysine-residue acetyltransferase] S-acetyldihydrolipoyllysine

Modules complete in this genome:
* Citrate cycle, first carbon oxidation, oxaloacetate => 2-oxoglutarate (M00010)
* Citrate cycle, second carbon oxidation, 2-oxoglutarate => oxaloacetate (M00011)
* Gluconeogenesis, oxaloacetate => fructose-6P (M00003)
* Citrate cycle (TCA cycle, Krebs cycle) (M00009)
* Pyruvate oxidation, pyruvate => acetyl-CoA (M00307)

Related pathways:
* Glycolysis / Gluconeogenesis; Ascorbate and aldarate metabolism; Fatty acid biosynthesis; Fatty acid degradation; Oxidative phosphorylation; Arginine biosynthesis; Alanine, aspartate and glutamate metabolism; Valine, leucine and isoleucine degradation; Tyrosine metabolism; D-Amino acid metabolism; Glyoxylate and dicarboxylate metabolism
